Organism: Cannabis sativa Purple Kush
Source: Csativa_pkCyc enzyme list, placed on PMN pathways by enzyme name (computationally predicted pathway/genome database)

Reactions in order:
1. spermidine + NAD+ => (E)-(4-aminobutylidene)(3-aminopropyl)amine + NADH + H+
   enzyme: deoxyhypusine synthase, encoded by PK00445.1
2. (E)-(4-aminobutylidene)(3-aminopropyl)amine + a [deoxyhypusine synthase]-L-lysine => a [deoxyhypusine synthase]-N-(4-aminobutylidene)-lysine + propane-1,3-diamine
   enzyme: deoxyhypusine synthase, encoded by PK00445.1
3. a [deoxyhypusine synthase]-N-(4-aminobutylidene)-lysine + an [eIF5A-precursor]-lysine => an [eIF5A-precursor]-N-(4-aminobutylidene)-lysine + a [deoxyhypusine synthase]-L-lysine + H+
   enzyme: deoxyhypusine synthase, encoded by PK00445.1
4. an [eIF5A-precursor]-N-(4-aminobutylidene)-lysine + NADH + H+ => an [eIF5A-precursor]-deoxyhypusine + NAD+
   enzyme: deoxyhypusine synthase, encoded by PK00445.1
5. an [eIF5A-precursor]-deoxyhypusine + dioxygen + a reduced two electron carrier => an [eIF5A]-hypusine + H2O + an oxidized electron carrier (EC 1.14.99.29)
   enzyme: deoxyhypusine hydroxylase, encoded by PK11320.1

Genes (2): PK00445.1, PK11320.1

This is the pathway hypusine biosynthesis

Identifier: PWY-5905
Pathway class: Modification of Amino Acid Within Proteins
Evidence in the reference record: computational

Summary (from the reference record of this pathway):
The eucaryotic translation initiation factor 5A (elF-5A) present in all eucaryotic cells undergo post translational modification to become activate, which then participates in the initiation of protein synthesis. The elF-5A modification involves the addition of a butylamine residue derived from spermidine to a highly conserved lysine in the elF-5A [PMID 11278418]. This results in the formation of an unusual amino acid called hypusine and yields the activated elF-5A. The biosynthesis of hypusine occurs exclusively in this protein by two enzymatic steps, the first being deoxyhypusine synthase and the second being deoxyhypusine hydroxylase [PMID 10542236]. The biosynthesis of hypusine involves two enzymatic steps, the first of these enzymes have been isolated and characterized from several plants and homologue's for the second have been identified in Arabidopsis and Oryza genome sequence, though their isolation has not been done yet. In tomato, the finding that there is an increase in the abundance of DHS mRNA as well as elf5A mRNA senescing flowers and fruits as well as environmentally stressed leaves indicates that this enzyme plays a role in programmed cell death [PMID 11278418]. The antisense suppression of deoxyhypusine synthase in tomato dealys fruit softening and alters growth and development [PMID 15951486]. The biosynthesis of hypusine is found in eukaryotes and the DHS and DOHH enzymes are highly conserved indicating that the fundamental cellular function of elF5A is maintained in mammalian cell proliferation. The strict substrate specificity for hypusine modification provides a window for drug targeting of the enzymes involved in biosynthesis particularly in aberrant cell proliferation [PMID 17476569].
